# Mdh1b
Organism: Mus musculus (translated from human by orthology)
Evidence: text mining, prediction, high-throughput screens or automatic expansion of pathway diagrams; not curated as such by hand
Identifier: Q5F204
Protein name: Putative malate dehydrogenase 1B

Text-mined or predicted regulation:
Transcription factors without a cited paper, each regulates transcription of Mdh1b: Stat1, Tfap2c [PAZAR, DoRothEA confidence D]; Zbtb33 [ENCODE-proximal]